Pathway: Renin secretion - Macaca nemestrina (pig-tailed macaque)
KEGG pathway mni04924
Organism: Macaca nemestrina (pig-tailed macaque) (Eukaryotes > Animals > Mammals > Primates)
Genes are placed on KEGG's reference pathway by orthology. The organism may not use every step.
Class: Organismal Systems > Endocrine system

Interactions and regulation (reference wiring, genes placed by orthology):
  L-Adrenaline activates ADRB1/ADRB2/ADRB3.
  ADRB1/ADRB2/ADRB3 activates 105470577 [GNAS]/105470579 [GNAS].
  105470577 [GNAS]/105470579 [GNAS] activates ADCY5/ADCY6.
  ADCY5/ADCY6 activates 3',5'-Cyclic AMP.
  3',5'-Cyclic AMP activates PRKACB/PRKACG/PRKACA.
  PRKACB/PRKACG/PRKACA activates CREB1 and KCNMA1.
  CREB1 induces expression of REN.
  L-Noradrenaline activates ADRB1/ADRB2/ADRB3.
  Prostaglandin E2 activates PTGER2/PTGER4.
  PTGER2/PTGER4 activates 105470577 [GNAS]/105470579 [GNAS].
  Adenosine activates ADORA1.
  ADORA1 activates GNAI1/GNAI3/GNAI2.
  GNAI1/GNAI3/GNAI2 inhibits ADCY5/ADCY6.
  ADCYAP1 activates ADCYAP1R1.
  ADCYAP1R1 activates 105470577 [GNAS]/105470579 [GNAS].
  AQP1 indirectly activates PTGER2/PTGER4.
  Calcium cation inhibits ADCY5/ADCY6.
  EDN1/EDN3 activates EDNRA.
  EDNRA activates GNAQ.
  EDNRA inhibits KCNJ2.
  GNAQ activates PLCB3 group (PLCB3, PLCB4, PLCB1, PLCB2).
  PLCB3 group activates D-myo-Inositol 1,4,5-trisphosphate.
  D-myo-Inositol 1,4,5-trisphosphate activates ITPR1/ITPR2/ITPR3.
  AGTR1 activates Angiotensin II.
  AGTR1 activates GNAQ.
  Calcium cation activates PDE1B/PDE1C/PDE1A and CALM2 group (CALM2, CALM1, CALM3, CALML4, CALML3, CALML5, CALML6, 105483519 [CALM], 105492388 [CALM]).
  CALM2 group activates PPP3CB group (PPP3CB, PPP3CC, PPP3CA, PPP3R1, PPP3R2).
  Nitric oxide activates GUCY1A1 group (GUCY1A1, GUCY1A2, GUCY1B1, 105490737 [GUCY1B]).
  GUCY1A1 group activates 3',5'-Cyclic GMP.
  3',5'-Cyclic GMP inhibits PDE3A/PDE3B.
  NPPA activates NPR1.
  NPR1 activates 3',5'-Cyclic GMP.

Genes:
  105483045: angiotensin-converting enzyme isoform X1 [K01283; EC 3.4.15.1]
  105483150: LOW QUALITY PROTEIN: angiotensin-converting enzyme-like protein Ace3 [K01283; EC 3.4.15.1]
  CTSB (105491189): cathepsin B isoform X1 [K01363; EC 3.4.22.1]
  REN (105484787): renin [K01380; EC 3.4.23.15]
  CALM2 (105464979): calmodulin-2 [K02183]
  CALM1 (105467562): calmodulin-1 isoform X1 [K02183]
  CALM3 (105478585): calmodulin-3 isoform X1 [K02183]
  105483519: calmodulin-like [K02183]
  CALML4 (105488029): LOW QUALITY PROTEIN: calmodulin-like protein 4 [K02183]
  105492388: calmodulin-like [K02183]
  CALML3 (105494378): calmodulin-like protein 3 [K02183]
  CALML5 (105494380): calmodulin-like protein 5 [K02183]
  CALML6 (105496718): calmodulin-like protein 6 isoform X1 [K02183]
  ADRB1 (105467024): beta-1 adrenergic receptor [K04141]
  ADRB2 (105466896): beta-2 adrenergic receptor isoform X2 [K04142]
  ADRB3 (105476576): LOW QUALITY PROTEIN: beta-3 adrenergic receptor [K04143]
  AGTR1 (105470040): type-1 angiotensin II receptor [K04166]
  EDNRA (105463442): endothelin receptor type A [K04197]
  PTGER2 (105481819): prostaglandin E receptor 2 [K04259]
  PTGER4 (105487435): prostaglandin E receptor 4 [K04261]
  ADORA1 (105484761): adenosine receptor A1 [K04265]
  PRKACB (105482741): cAMP-dependent protein kinase catalytic subunit beta isoform X1 [K04345; EC 2.7.11.11]
  PRKACG (105491778): cAMP-dependent protein kinase catalytic subunit gamma [K04345; EC 2.7.11.11]
  PRKACA (105498103): cAMP-dependent protein kinase catalytic subunit alpha isoform X1 [K04345; EC 2.7.11.11]
  PPP3CB (105466019): serine/threonine-protein phosphatase 2B catalytic subunit beta isoform isoform X1 [K04348; EC 3.1.3.16]
  PPP3CC (105482080): serine/threonine-protein phosphatase 2B catalytic subunit gamma isoform isoform X1 [K04348; EC 3.1.3.16]
  PPP3CA (105486352): serine/threonine-protein phosphatase 2B catalytic subunit alpha isoform isoform X1 [K04348; EC 3.1.3.16]
  ADCYAP1R1 (105475819): pituitary adenylate cyclase-activating polypeptide type I receptor [K04587]
  GNAI1 (105475385): guanine nucleotide-binding protein G(i) subunit alpha-1 isoform X1 [K04630]
  GNAI3 (105479273): LOW QUALITY PROTEIN: guanine nucleotide-binding protein G(k) subunit alpha [K04630]
  GNAI2 (105480474): guanine nucleotide-binding protein G(i) subunit alpha-2 isoform X1 [K04630]
  105470577: guanine nucleotide-binding protein G(s) subunit alpha isoforms XLas isoform X1 [K04632]
  105470579: neuroendocrine secretory protein 55 [K04632]
  GNAQ (105498714): guanine nucleotide-binding protein G(q) subunit alpha [K04634]
  CACNA1C (105484109): voltage-dependent L-type calcium channel subunit alpha-1C isoform X2 [K04850]
  CACNA1D (105480573): voltage-dependent L-type calcium channel subunit alpha-1D isoform X1 [K04851]
  CACNA1F (105493928): voltage-dependent L-type calcium channel subunit alpha-1F isoform X2 [K04853]
  CACNA1S (105484707): voltage-dependent L-type calcium channel subunit alpha-1S [K04857]
  KCNMA1 (105465975): calcium-activated potassium channel subunit alpha-1 isoform X1 [K04936]
  ITPR1 (105477623): inositol 1,4,5-trisphosphate receptor type 1 isoform X1 [K04958]
  ITPR2 (105492154): inositol 1,4,5-trisphosphate receptor type 2 isoform X1 [K04959]
  ITPR3 (105474470): inositol 1,4,5-trisphosphate receptor type 3 [K04960]
  KCNJ2 (105469072): inward rectifier potassium channel 2 [K04996]
  CLCA1 (105482780): calcium-activated chloride channel regulator 1 [K05027]
  CLCA2 (105482779): calcium-activated chloride channel regulator 2 [K05028]
  105482781: calcium-activated chloride channel regulator 3/4 [K05030]
  CLCA4 (105482784): calcium-activated chloride channel regulator 3/4 [K05030]
  EDN3 (105470568): endothelin-3 [K05227]
  ADCYAP1 (105464607): pituitary adenylate cyclase-activating polypeptide [K05262]
  PLCB3 (105469511): 1-phosphatidylinositol 4,5-bisphosphate phosphodiesterase beta-3 [K05858; EC 3.1.4.11]
  PLCB4 (105481530): 1-phosphatidylinositol 4,5-bisphosphate phosphodiesterase beta-4 isoform X1 [K05858; EC 3.1.4.11]
  PLCB1 (105481533): 1-phosphatidylinositol 4,5-bisphosphate phosphodiesterase beta-1 isoform X1 [K05858; EC 3.1.4.11]
  PLCB2 (105492354): 1-phosphatidylinositol 4,5-bisphosphate phosphodiesterase beta-2 isoform X1 [K05858; EC 3.1.4.11]
  CREB1 (105468005): cyclic AMP-responsive element-binding protein 1 isoform X1 [K05870]
  PPP3R1 (105465186): calcineurin subunit B type 1 isoform X1 [K06268]
  PPP3R2 (105480992): calcineurin subunit B type 2 [K06268]
  ADCY5 (105470270): adenylate cyclase type 5 [K08045; EC 4.6.1.1]
  ADCY6 (105492900): adenylate cyclase type 6 [K08046; EC 4.6.1.1]
  AGT (105499156): angiotensinogen [K09821]
  AQP1 (105475816): aquaporin-1 isoform X1 [K09864]
  GUCY1A1 (105488610): guanylate cyclase soluble subunit alpha-1 isoform X1 [K12318; EC 4.6.1.2]
  GUCY1A2 (105493756): guanylate cyclase soluble subunit alpha-2 [K12318; EC 4.6.1.2]
  GUCY1B1 (105488612): guanylate cyclase soluble subunit beta-1 isoform X1 [K12319; EC 4.6.1.2]
  105490737: LOW QUALITY PROTEIN: guanylate cyclase soluble subunit beta-2-like [K12319; EC 4.6.1.2]
  NPR1 (105497945): atrial natriuretic peptide receptor 1 isoform X1 [K12323; EC 4.6.1.2]
  NPPA (105473164): natriuretic peptides A isoform X1 [K12334]
  PDE3B (105486928): cGMP-inhibited 3',5'-cyclic phosphodiesterase B [K13296; EC 3.1.4.17]
  PDE1B (105474217): calcium/calmodulin-dependent 3',5'-cyclic nucleotide phosphodiesterase 1B isoform X1 [K13755; EC 3.1.4.17]
  PDE1C (105475828): calcium/calmodulin-dependent 3',5'-cyclic nucleotide phosphodiesterase 1C isoform X1 [K13755; EC 3.1.4.17]
  PDE1A (105499543): calcium/calmodulin-dependent 3',5'-cyclic nucleotide phosphodiesterase 1A isoform X1 [K13755; EC 3.1.4.17]
  105494551: calcium release-activated calcium channel protein 1 [K16056]
  EDN1 (105482433): endothelin-1 [K16366]
  PDE3A (105481259): LOW QUALITY PROTEIN: cGMP-inhibited 3',5'-cyclic phosphodiesterase A [K19021; EC 3.1.4.17]
  PRKG2 (105463319): cGMP-dependent protein kinase 2 isoform X1 [K19477; EC 2.7.11.12]
